L-arginine biosynthesis in Streptomyces buecherae

Class: Amino-acid biosynthesis. Proteins placed by automatic annotation (unreviewed entries).

Sub-pathway: N(2)-acetyl-L-ornithine from L-glutamate
Step 1 of 4: amino-acid N-acetyltransferase (EC 2.3.1.1); glutamate N-acetyltransferase (EC 2.3.1.35). Genes: argJ (HUT08_35465, A0A7H8NHW8), argJ (HUT08_30840, A0A7H8NI58)
  L-glutamate + acetyl-CoA = N-acetyl-L-glutamate + CoA + H(+) [RHEA:24292]
  N(2)-acetyl-L-ornithine + L-glutamate = N-acetyl-L-glutamate + L-ornithine [RHEA:15349]
Step 2 of 4: acetylglutamate kinase (EC 2.7.2.8). Genes: argB (HUT08_30845, A0A7H8NFF5)
  N-acetyl-L-glutamate + ATP = N-acetyl-L-glutamyl 5-phosphate + ADP [RHEA:14629]
Step 3 of 4: N-acetyl-gamma-glutamyl-phosphate reductase (EC 1.2.1.38). Genes: argC (HUT08_30835, A0A7H8NFF9)
  N-acetyl-L-glutamate 5-semialdehyde + phosphate + NADP(+) = N-acetyl-L-glutamyl 5-phosphate + NADPH + H(+) [RHEA:21588]
Step 4 of 4: acetylornithine transaminase (EC 2.6.1.11). Genes: argD (HUT08_30850, A0A7H8NFH5)
  N(2)-acetyl-L-ornithine + 2-oxoglutarate = N-acetyl-L-glutamate 5-semialdehyde + L-glutamate [RHEA:18049]

Sub-pathway: carbamoyl phosphate from bicarbonate
Step 1 of 1: carbamoyl-phosphate synthase (glutamine-hydrolyzing) (EC 6.3.5.5). Genes: carA (HUT08_31420, A0A7H8NJZ9)
  hydrogencarbonate + L-glutamine + 2 ATP + H2O = carbamoyl phosphate + L-glutamate + 2 ADP + phosphate + 2 H(+) [RHEA:18633]
  L-glutamine + H2O = L-glutamate + NH4(+) [RHEA:15889]
Step 1 of 1: carbamoyl-phosphate synthase (glutamine-hydrolyzing) (EC 6.3.5.5); carbamoyl-phosphate synthase (ammonia) (EC 6.3.4.16). Genes: carB (HUT08_31425, A0A7H8NFQ2)
  hydrogencarbonate + L-glutamine + 2 ATP + H2O = carbamoyl phosphate + L-glutamate + 2 ADP + phosphate + 2 H(+) [RHEA:18633]
  hydrogencarbonate + NH4(+) + 2 ATP = carbamoyl phosphate + 2 ADP + phosphate + 2 H(+) [RHEA:18029]

Sub-pathway: L-arginine from L-ornithine and carbamoyl phosphate
Step 2 of 3: argininosuccinate synthase (EC 6.3.4.5). Genes: argG (HUT08_30930, A0A7H8NFR8)
  L-citrulline + L-aspartate + ATP = 2-(N(omega)-L-arginino)succinate + AMP + diphosphate + H(+) [RHEA:10932]
Step 3 of 3: argininosuccinate lyase (EC 4.3.2.1). Genes: argH (HUT08_30935, A0A7H8NFH1)
  2-(N(omega)-L-arginino)succinate = fumarate + L-arginine [RHEA:24020]

Not placed at a step:
Other members. Genes: argR (HUT08_30855, A0A7G8K856)
